CDP-diacylglycerol degradation in Paraburkholderia fynbosensis

Class: Phospholipid metabolism. Proteins placed by automatic annotation (unreviewed entries).

Sub-pathway: phosphatidate from CDP-diacylglycerol
Step 1 of 1: CDP-diacylglycerol diphosphatase (EC 3.6.1.26). Genes: cdh (LMG27177_01858, A0A6J5FRI8)
  a CDP-1,2-diacyl-sn-glycerol + H2O = a 1,2-diacyl-sn-glycero-3-phosphate + CMP + 2 H(+) [RHEA:15221]
